Respiratory complex I (mitochondrial) in Sorghum bicolor

Organism: Sorghum bicolor. PlantSEED functional roles with their genes and reactions; genes were assigned by protein similarity to curated Arabidopsis enzymes.

NADH dehydrogenase [ubiquinone] 1 alpha subcomplex subunit 1
  genes: Sobic.009G176000
  NADH [inside] + 5 H+ [inside] + Ubiquinone-8 [inside] => NAD [inside] + 4 H+ [outside] + Ubiquinol-8 [inside]
NADH dehydrogenase [ubiquinone] 1 alpha subcomplex subunit 12
  genes: Sobic.001G282500
  NADH [inside] + 5 H+ [inside] + Ubiquinone-8 [inside] => NAD [inside] + 4 H+ [outside] + Ubiquinol-8 [inside]
NADH dehydrogenase [ubiquinone] 1 alpha subcomplex subunit 13
  genes: Sobic.001G473400
  NADH [inside] + 5 H+ [inside] + Ubiquinone-8 [inside] => NAD [inside] + 4 H+ [outside] + Ubiquinol-8 [inside]
NADH dehydrogenase [ubiquinone] 1 alpha subcomplex subunit 2
  genes: Sobic.009G062000
  NADH [inside] + 5 H+ [inside] + Ubiquinone-8 [inside] => NAD [inside] + 4 H+ [outside] + Ubiquinol-8 [inside]
NADH dehydrogenase [ubiquinone] 1 alpha subcomplex subunit 5
  genes: Sobic.001G392800
  NADH [inside] + 5 H+ [inside] + Ubiquinone-8 [inside] => NAD [inside] + 4 H+ [outside] + Ubiquinol-8 [inside]
NADH dehydrogenase [ubiquinone] 1 alpha subcomplex subunit 6
  genes: Sobic.003G170300
  NADH [inside] + 5 H+ [inside] + Ubiquinone-8 [inside] => NAD [inside] + 4 H+ [outside] + Ubiquinol-8 [inside]
NADH dehydrogenase [ubiquinone] 1 alpha subcomplex subunit 8
  genes: Sobic.001G404800
  NADH [inside] + 5 H+ [inside] + Ubiquinone-8 [inside] => NAD [inside] + 4 H+ [outside] + Ubiquinol-8 [inside]
NADH dehydrogenase [ubiquinone] 1 alpha subcomplex subunit 9
  genes: Sobic.004G344800
  NADH [inside] + 5 H+ [inside] + Ubiquinone-8 [inside] => NAD [inside] + 4 H+ [outside] + Ubiquinol-8 [inside]
NADH dehydrogenase [ubiquinone] 1 beta subcomplex subunit 10
  genes: Sobic.001G286200
  NADH [inside] + 5 H+ [inside] + Ubiquinone-8 [inside] => NAD [inside] + 4 H+ [outside] + Ubiquinol-8 [inside]
NADH dehydrogenase [ubiquinone] 1 beta subcomplex subunit 2
  genes: Sobic.009G212200
  NADH [inside] + 5 H+ [inside] + Ubiquinone-8 [inside] => NAD [inside] + 4 H+ [outside] + Ubiquinol-8 [inside]
NADH dehydrogenase [ubiquinone] 1 beta subcomplex subunit 3
  genes: Sobic.004G183200
  NADH [inside] + 5 H+ [inside] + Ubiquinone-8 [inside] => NAD [inside] + 4 H+ [outside] + Ubiquinol-8 [inside]
NADH dehydrogenase [ubiquinone] 1 beta subcomplex subunit 7
  genes: Sobic.001G519000
  NADH [inside] + 5 H+ [inside] + Ubiquinone-8 [inside] => NAD [inside] + 4 H+ [outside] + Ubiquinol-8 [inside]
NADH dehydrogenase [ubiquinone] 1 beta subcomplex subunit 8
  genes: Sobic.001G304400
  NADH [inside] + 5 H+ [inside] + Ubiquinone-8 [inside] => NAD [inside] + 4 H+ [outside] + Ubiquinol-8 [inside]
NADH dehydrogenase [ubiquinone] 1 beta subcomplex subunit 9
  genes: Sobic.010G264300
  NADH [inside] + 5 H+ [inside] + Ubiquinone-8 [inside] => NAD [inside] + 4 H+ [outside] + Ubiquinol-8 [inside]
NADH dehydrogenase [ubiquinone] flavoprotein 1 (EC 1.6.5.3) (EC 1.6.99.3)
  genes: Sobic.002G396700
  NADH [inside] + 5 H+ [inside] + Ubiquinone-8 [inside] => NAD [inside] + 4 H+ [outside] + Ubiquinol-8 [inside]
NADH dehydrogenase [ubiquinone] flavoprotein 2 (EC 1.6.5.3) (EC 1.6.99.3)
  genes: Sobic.009G191400
  NADH [inside] + 5 H+ [inside] + Ubiquinone-8 [inside] => NAD [inside] + 4 H+ [outside] + Ubiquinol-8 [inside]
NADH dehydrogenase [ubiquinone] iron-sulfur protein 1 (EC 1.6.5.3) (EC 1.6.99.3)
  genes: Sobic.001G115700
  NADH [inside] + 5 H+ [inside] + Ubiquinone-8 [inside] => NAD [inside] + 4 H+ [outside] + Ubiquinol-8 [inside]
NADH dehydrogenase [ubiquinone] iron-sulfur protein 4
  genes: Sobic.002G356400
  NADH [inside] + 5 H+ [inside] + Ubiquinone-8 [inside] => NAD [inside] + 4 H+ [outside] + Ubiquinol-8 [inside]
NADH dehydrogenase [ubiquinone] iron-sulfur protein 5
  genes: Sobic.007G172300
  NADH [inside] + 5 H+ [inside] + Ubiquinone-8 [inside] => NAD [inside] + 4 H+ [outside] + Ubiquinol-8 [inside]
NADH dehydrogenase [ubiquinone] iron-sulfur protein 6
  genes: Sobic.007G051000
  NADH [inside] + 5 H+ [inside] + Ubiquinone-8 [inside] => NAD [inside] + 4 H+ [outside] + Ubiquinol-8 [inside]
NADH dehydrogenase [ubiquinone] iron-sulfur protein 7 (EC 1.6.5.3) (EC 1.6.99.3)
  genes: Sobic.003G279200, Sobic.009G209400
  NADH [inside] + 5 H+ [inside] + Ubiquinone-8 [inside] => NAD [inside] + 4 H+ [outside] + Ubiquinol-8 [inside]
NADH dehydrogenase [ubiquinone] iron-sulfur protein 8 (EC 1.6.5.3) (EC 1.6.99.3)
  genes: Sobic.001G073600
  NADH [inside] + 5 H+ [inside] + Ubiquinone-8 [inside] => NAD [inside] + 4 H+ [outside] + Ubiquinol-8 [inside]

Class: Energy

MetaCyc pathways covered: aerobic respiration I (cytochrome c); aerobic respiration III (alternative oxidase pathway)